Pathway: Ubiquitin mediated proteolysis - Trypanosoma cruzi
KEGG pathway tcr04120
Organism: Trypanosoma cruzi (Eukaryotes > Protists > Euglenozoa > Kinetoplasts)
Projected from a reference pathway through KEGG orthologs, so not all of it need apply to this organism.
Class: Genetic Information Processing > Folding, sorting and degradation

Protein ubiquitination plays an important role in eukaryotic cellular processes. It mainly functions as a signal for 26S proteasome dependent protein degradation. The addition of ubiquitin to proteins being degraded is performed by a reaction cascade consisting of three enzymes, named E1 (ubiquitin activating enzyme), E2 (ubiquitin conjugating enzyme), and E3 (ubiquitin ligase). Each E3 has specificity to its substrate, or proteins to be targeted by ubiquitination. Many E3s are discovered in eukaryotes and they are classified into four types: HECT type, U-box type, single RING-finger type, and multi-subunit RING-finger type. Multi-subunit RING-finger E3s are exemplified by cullin-Rbx E3s and APC/C. They consist of a RING-finger-containing subunit (RBX1 or RBX2) that functions to bind E2s, a scaffold-like cullin molecule, adaptor proteins, and a target recognizing subunit that binds substrates.

## Genes
- 508661.20: ubiquitin/ribosomal protein S27a [K02977]
- 509937.100: ubiquitin/ribosomal protein S27a [K02977]
- 510409.39: ubiquitin/ribosomal protein S27a [K02977]
- 504427.250: ubiquitin-activating enzyme E1 [K03178; EC 6.2.1.45]
- 508043.30: ubiquitin-activating enzyme E1 [K03178; EC 6.2.1.45]
- 510661.19: ubiquitin-activating enzyme E1 [K03178; EC 6.2.1.45]
- 510741.229: ubiquitin-activating enzyme E1 [K03178; EC 6.2.1.45]
- 508177.100: ubiquitin activating enzyme [K10684; EC 6.2.1.45]
- 509777.100: ubiquitin-activating enzyme [K10685; EC 6.2.1.45]
- 511585.130: ubiquitin activating enzyme [K10686; EC 6.2.1.64]
- 506859.10: ubiquitin-conjugating enzyme E2 [K10574; EC 2.3.2.23]
- 511813.20: ubiquitin-conjugating enzyme E2 [K10574; EC 2.3.2.23]
- 511071.70: ubiquitin-conjugating enzyme E2 [K06688; EC 2.3.2.23]
- 511903.30: ubiquitin-conjugating enzyme E2 [K06688; EC 2.3.2.23]
- 508029.20: ubiquitin-conjugating enzyme E2 [K06689; EC 2.3.2.23]
- 508303.4: ubiquitin-conjugating enzyme E2 [K06689; EC 2.3.2.23]
- 511179.160: ubiquitin-conjugating enzyme E2 [K06689; EC 2.3.2.23]
- 504643.30: ubiquitin carrier protein 4 [K10576; EC 2.3.2.23]
- 509161.10: ubiquitin carrier protein 4 [K10576; EC 2.3.2.23]
- 503515.14: ubiquitin-conjugating enzyme E2 [K10577]
- 508741.280: ubiquitin-conjugating enzyme E2 [K10577]
- 504055.81: ubiquitin-conjugating enzyme E2 [K04554; EC 2.3.2.23]
- 506435.300: ubiquitin-conjugating enzyme E2 [K04554; EC 2.3.2.23]
- 511907.270: ubiquitin-conjugating enzyme E2 [K10579; EC 2.3.2.34]
- 453445.20: ubiquitin-conjugating enzyme E2 [K10580; EC 2.3.2.23]
- 508137.30: ubiquitin-conjugating enzyme E2 [K10580; EC 2.3.2.23]
- 511727.40: ubiquitin-conjugating enzyme protein [K02207; EC 2.3.2.23]
- 507715.80: ubiquitin-conjugating enzyme [K10583; EC 2.3.2.23]
- 511111.50: ubiquitin-conjugating enzyme [K10583; EC 2.3.2.23]
- 510747.170: hypothetical protein [K10590; EC 2.3.2.26]
- 511725.160: hypothetical protein [K10590; EC 2.3.2.26]
- 508971.50: ubiquitin-protein ligase-like [K10592; EC 2.3.2.26]
- 507801.60: hypothetical protein [K10599; EC 2.3.2.27]
- 509103.10: hypothetical protein [K10599; EC 2.3.2.27]
- 508277.190: hypothetical protein [K10601; EC 2.3.2.27]
- 509945.10: hypothetical protein [K10601; EC 2.3.2.27]
- 503965.20: hypothetical protein [K03868; EC 2.3.2.32]
- 506495.9: hypothetical protein [K03868; EC 2.3.2.32]
- 506297.350: S-phase kinase-associated protein [K03094]
- 508041.10: S-phase kinase-associated protein [K03094]
- 508241.70: hypothetical protein [K03872]
- 507007.45: anaphase promoting complex subunit protein [K03358]
- 509551.95: anaphase promoting complex subunit protein [K03358]
- 508461.520: hypothetical protein [K03349]
- 511507.30: cyclosome subunit [K03348]
- 507019.140: CDC16 [K03353]
- 506529.460: hypothetical protein [K03355]
- 511297.20: anaphase promoting complex subunit 10 [K03357]
- 511365.94: anaphase promoting complex, subunit 10-like protein [K03357]
